Glycerol degradation via glycerol kinase pathway in Pseudohoeflea suaedae

Class: Polyol metabolism. Proteins placed by automatic annotation (unreviewed entries).

Sub-pathway: sn-glycerol 3-phosphate from glycerol
Step 1 of 1: glycerol kinase (EC 2.7.1.30). Genes: glpK (E2A64_04375, A0A4V3A7D6)
  glycerol + ATP = sn-glycerol 3-phosphate + ADP + H(+) [RHEA:21644]
